# Arginine and proline metabolism - Defluviicoccus vanus
KEGG pathway dvn00330
Organism: Defluviicoccus vanus (Prokaryotes > Bacteria > Alphaproteobacteria > Defluviicoccus)
Derived from the reference map by orthology, which does not show that the pathway is active here.
Class: Metabolism > Amino acid metabolism

## Proline biosynthesis, glutamate => proline (module M00015, complete in this genome)
(1) L-Glutamate => L-Glutamyl 5-phosphate. ATP + L-Glutamate <=> ADP + L-Glutamyl 5-phosphate (R00239, EC 2.7.2.11). Catalysed by glutamate 5-kinase: HQ394_08040.
(2) L-Glutamyl 5-phosphate => L-Glutamate 5-semialdehyde. L-Glutamate 5-semialdehyde + Orthophosphate + NADP+ <=> L-Glutamyl 5-phosphate + NADPH + H+ (R03313, EC 1.2.1.41). Catalysed by glutamate-5-semialdehyde dehydrogenase: HQ394_08045.
(3) L-Glutamate 5-semialdehyde <=> (S)-1-Pyrroline-5-carboxylate. L-Glutamate 5-semialdehyde <=> (S)-1-Pyrroline-5-carboxylate + H2O (R03314). Non-enzymatic.
(4) (S)-1-Pyrroline-5-carboxylate <=> L-Proline. L-Proline + NADP+ <=> (S)-1-Pyrroline-5-carboxylate + NADPH + H+ (R01251, EC 1.5.1.2). Catalysed by pyrroline-5-carboxylate reductase: HQ394_14080.

## Proline degradation, proline => glutamate (module M00970, complete in this genome)
(1) L-Proline => (S)-1-Pyrroline-5-carboxylate. L-Proline + Quinone <=> (S)-1-Pyrroline-5-carboxylate + Hydroquinone (R01253, EC 1.5.5.2). Catalysed by RHH-type transcriptional regulator, proline utilization regulon repressor / proline dehydrogenase / delta 1-pyrroline-5-carboxylate dehydrogenase: putA (HQ394_12715).
(2) (S)-1-Pyrroline-5-carboxylate <=> L-Glutamate 5-semialdehyde. L-Glutamate 5-semialdehyde <=> (S)-1-Pyrroline-5-carboxylate + H2O (R03314). Non-enzymatic.
(3) L-Glutamate 5-semialdehyde => L-Glutamate. L-Glutamate 5-semialdehyde + NADP+ + H2O <=> L-Glutamate + NADPH + H+ (R13148, EC 1.2.1.88). Catalysed by RHH-type transcriptional regulator, proline utilization regulon repressor / proline dehydrogenase / delta 1-pyrroline-5-carboxylate dehydrogenase: putA.

## Proline metabolism (module M00972, partly present)
(1) L-Ornithine <=> L-Glutamate 5-semialdehyde. L-Ornithine + 2-Oxoglutarate <=> L-Glutamate 5-semialdehyde + L-Glutamate (R00667, EC 2.6.1.13). Catalysed by ornithine--oxo-acid transaminase: HQ394_06655.
(2) L-Glutamate 5-semialdehyde <=> (S)-1-Pyrroline-5-carboxylate. L-Glutamate 5-semialdehyde <=> (S)-1-Pyrroline-5-carboxylate + H2O (R03314). Non-enzymatic.
(3) (S)-1-Pyrroline-5-carboxylate <=> L-Proline. L-Proline + NAD+ <=> (S)-1-Pyrroline-5-carboxylate + NADH + H+ (R01248, EC 1.5.1.2). Catalysed by pyrroline-5-carboxylate reductase: HQ394_14080. Alternatively: Reaction R01251 (HQ394_14080), as in step 4 of module M00015.
(4) L-Proline => (S)-1-Pyrroline-5-carboxylate. Reaction R01253 (putA), as in step 1 of module M00970.

## Further reactions
* L-Ornithine => Putrescine. L-Ornithine <=> Putrescine + CO2 (R00670, EC 4.1.1.17). Catalysed by ornithine decarboxylase: HQ394_12405, HQ394_12415.
* L-Glutamate 5-semialdehyde => L-Glutamate. L-Glutamate 5-semialdehyde + NAD+ + H2O <=> L-Glutamate + NADH + H+ (R00245, EC 1.2.1.88). Catalysed by RHH-type transcriptional regulator, proline utilization regulon repressor / proline dehydrogenase / delta 1-pyrroline-5-carboxylate dehydrogenase: putA.
* (S)-1-Pyrroline-5-carboxylate => L-Glutamate. (S)-1-Pyrroline-5-carboxylate + NAD+ + 2 H2O <=> L-Glutamate + NADH + H+ (R00707, EC 1.2.1.88). Catalysed by RHH-type transcriptional regulator, proline utilization regulon repressor / proline dehydrogenase / delta 1-pyrroline-5-carboxylate dehydrogenase: putA.
* L-1-Pyrroline-3-hydroxy-5-carboxylate => Hydroxyproline. Hydroxyproline + NAD+ <=> L-1-Pyrroline-3-hydroxy-5-carboxylate + NADH + H+ (R03291, EC 1.5.1.2). Catalysed by pyrroline-5-carboxylate reductase: HQ394_14080.
* L-1-Pyrroline-3-hydroxy-5-carboxylate => Hydroxyproline. Hydroxyproline + NADP+ <=> L-1-Pyrroline-3-hydroxy-5-carboxylate + NADPH + H+ (R03293, EC 1.5.1.2). Catalysed by pyrroline-5-carboxylate reductase: HQ394_14080.
* L-4-Hydroxyglutamate semialdehyde => L-erythro-4-Hydroxyglutamate. L-erythro-4-Hydroxyglutamate + NADH + H+ <=> L-4-Hydroxyglutamate semialdehyde + NAD+ + H2O (R05051, EC 1.2.1.88). Catalysed by RHH-type transcriptional regulator, proline utilization regulon repressor / proline dehydrogenase / delta 1-pyrroline-5-carboxylate dehydrogenase: putA.
* L-erythro-4-Hydroxyglutamate => (4R)-4-Hydroxy-2-oxoglutarate. L-erythro-4-Hydroxyglutamate + 2-Oxoglutarate <=> (4R)-4-Hydroxy-2-oxoglutarate + L-Glutamate (R05052, EC 2.6.1.1). Catalysed by aspartate aminotransferase: HQ394_10585.
* L-erythro-4-Hydroxyglutamate => (4R)-4-Hydroxy-2-oxoglutarate. D-Aspartate + (4R)-4-Hydroxy-2-oxoglutarate <=> Oxaloacetate + L-erythro-4-Hydroxyglutamate (R05053, EC 2.6.1.21). Catalysed by D-alanine transaminase: HQ394_00435.
* L-1-Pyrroline-3-hydroxy-5-carboxylate => L-erythro-4-Hydroxyglutamate. L-1-Pyrroline-3-hydroxy-5-carboxylate + NAD+ + 2 H2O <=> L-erythro-4-Hydroxyglutamate + NADH + H+ (R04444, EC 1.2.1.88). Catalysed by RHH-type transcriptional regulator, proline utilization regulon repressor / proline dehydrogenase / delta 1-pyrroline-5-carboxylate dehydrogenase: putA.
* L-1-Pyrroline-3-hydroxy-5-carboxylate => L-erythro-4-Hydroxyglutamate. L-1-Pyrroline-3-hydroxy-5-carboxylate + NADP+ + 2 H2O <=> L-erythro-4-Hydroxyglutamate + NADPH + H+ (R04445, EC 1.2.1.88). Catalysed by RHH-type transcriptional regulator, proline utilization regulon repressor / proline dehydrogenase / delta 1-pyrroline-5-carboxylate dehydrogenase: putA.
* Peptide => L-Proline. Peptide + H2O <=> L-Proline + Peptide (R00135, EC 3.4.11.5). Catalysed by proline iminopeptidase: pip (HQ394_15465).

## Modules complete in this genome
* Proline biosynthesis, glutamate => proline (M00015)
* Proline degradation, proline => glutamate (M00970)
